XMP biosynthesis via de novo pathway in Anopheles farauti

Class: Purine metabolism. Proteins placed by automatic annotation (unreviewed entries).

Sub-pathway: XMP from IMP
Step 1 of 1: IMP dehydrogenase (EC 1.1.1.205). Genes: AFAF005521 (A0A182Q952)
  IMP + NAD(+) + H2O = XMP + NADH + H(+) [RHEA:11708]
